L-proline degradation into L-glutamate in Novosphingobium pentaromativorans US6-1

Class: Amino-acid degradation. Proteins placed by automatic annotation (unreviewed entries).

Sub-pathway: L-glutamate from L-proline
Step 2 of 2: L-glutamate gamma-semialdehyde dehydrogenase (EC 1.2.1.88); proline dehydrogenase (EC 1.5.5.2). Genes: NSU_2626 (G6EE55)
  L-glutamate 5-semialdehyde + NAD(+) + H2O = L-glutamate + NADH + 2 H(+) [RHEA:30235]
  L-proline + a quinone = (S)-1-pyrroline-5-carboxylate + a quinol + H(+) [RHEA:23784]
